Pentose phosphate pathway in Thalassobius vesicularis

Class: Carbohydrate degradation. Proteins placed by automatic annotation (unreviewed entries).

Sub-pathway: D-ribose 5-phosphate from D-ribulose 5-phosphate (non-oxidative stage)
Step 1 of 1: ribose-5-phosphate isomerase (EC 5.3.1.6). Genes: rpiA (E7681_04225, A0A4S3MDT0)
  aldehydo-D-ribose 5-phosphate = D-ribulose 5-phosphate [RHEA:14657]

Sub-pathway: D-glyceraldehyde 3-phosphate and beta-D-fructose 6-phosphate from D-ribose 5-phosphate and D-xylulose 5-phosphate (non-oxidative stage)
Step 2 of 3: transaldolase (EC 2.2.1.2). Genes: fsa (E7681_13290, A0A4V6RRV9)
  D-sedoheptulose 7-phosphate + D-glyceraldehyde 3-phosphate = D-erythrose 4-phosphate + beta-D-fructose 6-phosphate [RHEA:17053]

Sub-pathway: D-ribulose 5-phosphate from D-glucose 6-phosphate (oxidative stage)
Step 1 of 3: glucose-6-phosphate dehydrogenase (NADP(+)) (EC 1.1.1.49); glucose-6-phosphate dehydrogenase [NAD(P)(+)] (EC 1.1.1.363). Genes: zwf (E7681_12210, A0A4S3M7W4)
  D-glucose 6-phosphate + NADP(+) = 6-phospho-D-glucono-1,5-lactone + NADPH + H(+) [RHEA:15841]
Step 2 of 3: 6-phosphogluconolactonase (EC 3.1.1.31). Genes: pgl (E7681_12215, A0A4S3M8P7)
  6-phospho-D-glucono-1,5-lactone + H2O = 6-phospho-D-gluconate + H(+) [RHEA:12556]
